Organism: Rattus norvegicus (translated from human by orthology)
Evidence: text mining, prediction, high-throughput screens or automatic expansion of pathway diagrams; not curated as such by hand

Text-mined or predicted regulation:
- Transcription factors without a cited paper, each regulates transcription of [this gene product]: A0A8I5ZMQ8, Fos [PAZAR, DoRothEA confidence D]; A0A8I6AE94, A6IQQ6, Kmt2b [ReMap, DoRothEA confidence D]; Foxa1 [JASPAR, PAZAR, DoRothEA confidence C]; Hnf4a [ENCODE-proximal, JASPAR, PAZAR, DoRothEA confidence C]; Taf1, Tbp [ENCODE-distal, ENCODE-proximal]; Taf7 [ENCODE-distal]

Target: Tatdn3
Identifier: M0R5U3